Organism: Fusarium denticulatum. Proteins placed by automatic annotation (unreviewed entries).

Sub-pathway: NAD(+) from nicotinamide D-ribonucleotide
Step 1 of 1: nicotinamide-nucleotide adenylyltransferase (EC 2.7.7.1). Genes: FDENT_5931 (A0A8H5U8Z5)
  beta-nicotinamide D-ribonucleotide + ATP + H(+) = diphosphate + NAD(+) [RHEA:21360]

Sub-pathway: nicotinate D-ribonucleotide from nicotinate
Step 1 of 1: nicotinate phosphoribosyltransferase (EC 6.3.4.21). Genes: FDENT_4631 (A0A8H5UEC2)
  5-phospho-alpha-D-ribose 1-diphosphate + nicotinate + ATP + H2O = nicotinate beta-D-ribonucleotide + ADP + phosphate + diphosphate [RHEA:36163]

Sub-pathway: quinolinate from L-kynurenine
Step 1 of 3: kynurenine 3-monooxygenase (EC 1.14.13.9). Genes: BNA4 (FDENT_10662, A0A8H5TL52)
  L-kynurenine + NADPH + O2 + H(+) = 3-hydroxy-L-kynurenine + NADP(+) + H2O [RHEA:20545]
Step 2 of 3: kynureninase (EC 3.7.1.3). Genes: BNA5 (FDENT_12184, A0A8H5T7C3), BNA5 (FDENT_7087, A0A8H5X563)
  L-kynurenine + H2O = anthranilate + L-alanine + H(+) [RHEA:16813]
  3-hydroxy-L-kynurenine + H2O = 3-hydroxyanthranilate + L-alanine + H(+) [RHEA:25143]
Step 3 of 3: 3-hydroxyanthranilate 3,4-dioxygenase (EC 1.13.11.6). Genes: BNA1 (FDENT_9240, A0A8H5WZ42)
  3-hydroxyanthranilate + O2 = (2Z,4Z)-2-amino-3-carboxymuconate 6-semialdehyde [RHEA:17953]

Sub-pathway: nicotinate D-ribonucleotide from quinolinate
Step 1 of 1: nicotinate-nucleotide diphosphorylase (carboxylating) (EC 2.4.2.19). Genes: FDENT_10304 (A0A8H5WS85)
  nicotinate beta-D-ribonucleotide + CO2 + diphosphate = quinolinate + 5-phospho-alpha-D-ribose 1-diphosphate + 2 H(+) [RHEA:12733]

Sub-pathway: deamido-NAD(+) from nicotinate D-ribonucleotide
Step 1 of 1: nicotinate-nucleotide adenylyltransferase (EC 2.7.7.18); nicotinamide-nucleotide adenylyltransferase (EC 2.7.7.1). Genes: FDENT_1991 (A0A8H5XH58)
  nicotinate beta-D-ribonucleotide + ATP + H(+) = deamido-NAD(+) + diphosphate [RHEA:22860]
  beta-nicotinamide D-ribonucleotide + ATP + H(+) = diphosphate + NAD(+) [RHEA:21360]

Sub-pathway: NAD(+) from deamido-NAD(+) (L-Gln route)
Step 1 of 1: NAD(+) synthase (glutamine-hydrolyzing) (EC 6.3.5.1). Genes: FDENT_1642 (A0A8H5XHP0)
  deamido-NAD(+) + L-glutamine + ATP + H2O = L-glutamate + AMP + diphosphate + NAD(+) + H(+) [RHEA:24384]

Pathway: NAD(+) biosynthesis (cofactor biosynthesis) in Fusarium denticulatum.
